Organism: Streptomyces chartreusis. Proteins placed by automatic annotation (unreviewed entries).

Member: anhydro-N-acetylmuramic acid kinase (EC 2.7.1.170). Genes: anmK (HUT05_07855, A0A7H8T2I4)
  1,6-anhydro-N-acetyl-beta-muramate + ATP + H2O = N-acetyl-D-muramate 6-phosphate + ADP + H(+) [RHEA:24952]

Pathway: peptidoglycan recycling (cell wall biogenesis) in Streptomyces chartreusis.
